L-lysine degradation via saccharopine pathway in Deinobacterium chartae

Class: Amino-acid degradation. Proteins placed by automatic annotation (unreviewed entries).

Sub-pathway: glutaryl-CoA from L-lysine
Step 6 of 6: dihydrolipoyllysine-residue succinyltransferase (EC 2.3.1.61). Genes: HNR42_001157 (A0A841HZW1)
  N(6)-[(R)-dihydrolipoyl]-L-lysyl-[protein] + succinyl-CoA = N(6)-[(R)-S(8)-succinyldihydrolipoyl]-L-lysyl-[protein] + CoA [RHEA:15213]
